Organism: Lysinibacillus halotolerans. Proteins placed by automatic annotation (unreviewed entries).

Sub-pathway: glutaryl-CoA from L-lysine
Step 6 of 6: dihydrolipoyllysine-residue succinyltransferase (EC 2.3.1.61). Genes: odhB (EC501_07820, A0A3M8HAK0)
  N(6)-[(R)-dihydrolipoyl]-L-lysyl-[protein] + succinyl-CoA = N(6)-[(R)-S(8)-succinyldihydrolipoyl]-L-lysyl-[protein] + CoA [RHEA:15213]

Pathway: L-lysine degradation via saccharopine pathway (amino-acid degradation) in Lysinibacillus halotolerans.
